A KEGG organism pathway
Organism: Crassaminicella indica (Prokaryotes > Bacteria > Clostridia > Crassaminicella)
The steps and any description are KEGG's general ones. This genome's genes are matched to them by orthology.

[Reaction sequence 1 (genes listed for only part of it)]
1. D-Glyceraldehyde 3-phosphate + Pyruvate <=> 1-Deoxy-D-xylulose 5-phosphate. Pyruvate + D-Glyceraldehyde 3-phosphate <=> 1-Deoxy-D-xylulose 5-phosphate + CO2 (R05636, EC 2.2.1.7). Catalysed by 1-deoxy-D-xylulose-5-phosphate synthase: dxs (KVH43_11840).
2. 1-Deoxy-D-xylulose 5-phosphate => 2-C-Methyl-D-erythritol 4-phosphate. 2-C-Methyl-D-erythritol 4-phosphate + NADP+ <=> 1-Deoxy-D-xylulose 5-phosphate + NADPH + H+ (R05688, EC 1.1.1.267). Catalysed by 1-deoxy-D-xylulose-5-phosphate reductoisomerase: KVH43_12280.
3. 2-C-Methyl-D-erythritol 4-phosphate => 4-(Cytidine 5'-diphospho)-2-C-methyl-D-erythritol. 2-C-Methyl-D-erythritol 4-phosphate + CTP <=> 4-(Cytidine 5'-diphospho)-2-C-methyl-D-erythritol + Diphosphate (R05633, EC 2.7.7.60). Catalysed by 2-C-methyl-D-erythritol 4-phosphate cytidylyltransferase: ispD (KVH43_06240).
4. 4-(Cytidine 5'-diphospho)-2-C-methyl-D-erythritol => 2-Phospho-4-(cytidine 5'-diphospho)-2-C-methyl-D-erythritol. 4-(Cytidine 5'-diphospho)-2-C-methyl-D-erythritol + ATP <=> 2-Phospho-4-(cytidine 5'-diphospho)-2-C-methyl-D-erythritol + ADP (R05634, EC 2.7.1.148). Catalysed by 4-diphosphocytidyl-2-C-methyl-D-erythritol kinase: ispE (KVH43_03435).
5. 2-Phospho-4-(cytidine 5'-diphospho)-2-C-methyl-D-erythritol => 2-C-Methyl-D-erythritol 2,4-cyclodiphosphate. 2-Phospho-4-(cytidine 5'-diphospho)-2-C-methyl-D-erythritol <=> 2-C-Methyl-D-erythritol 2,4-cyclodiphosphate + CMP (R05637, EC 4.6.1.12). Catalysed by 2-C-methyl-D-erythritol 2,4-cyclodiphosphate synthase: ispF (KVH43_06245).
6. 2-C-Methyl-D-erythritol 2,4-cyclodiphosphate => 1-Hydroxy-2-methyl-2-butenyl 4-diphosphate. 2-C-Methyl-D-erythritol 2,4-cyclodiphosphate + 2 Reduced ferredoxin <=> 1-Hydroxy-2-methyl-2-butenyl 4-diphosphate + H2O + 2 Oxidized ferredoxin (R08689, EC 1.17.7.1). Catalysed by (E)-4-hydroxy-3-methylbut-2-enyl-diphosphate synthase: ispG (KVH43_12270). Alternatively: 1-Hydroxy-2-methyl-2-butenyl 4-diphosphate + H2O + Oxidized flavodoxin <=> 2-C-Methyl-D-erythritol 2,4-cyclodiphosphate + Reduced flavodoxin (R10859, EC 1.17.7.3). Catalysed by (E)-4-hydroxy-3-methylbut-2-enyl-diphosphate synthase: ispG.
7. 1-Hydroxy-2-methyl-2-butenyl 4-diphosphate => Isopentenyl diphosphate. Reaction R05884. No gene is listed for this step.
8. Isopentenyl diphosphate <=> Dimethylallyl diphosphate. Reaction R01123. No gene is listed for this step.

[Reaction sequence 2]
1. Dimethylallyl diphosphate + Isopentenyl diphosphate => Geranyl diphosphate. Dimethylallyl diphosphate + Isopentenyl diphosphate <=> Diphosphate + Geranyl diphosphate (R01658, EC 2.5.1.1). Catalysed by geranylgeranyl diphosphate synthase, type II: KVH43_11825.
2. Geranyl diphosphate + Isopentenyl diphosphate => trans,trans-Farnesyl diphosphate. Geranyl diphosphate + Isopentenyl diphosphate <=> Diphosphate + trans,trans-Farnesyl diphosphate (R02003, EC 2.5.1.10). Catalysed by geranylgeranyl diphosphate synthase, type II: KVH43_11825.
3. trans,trans-Farnesyl diphosphate + Isopentenyl diphosphate => Geranylgeranyl diphosphate. trans,trans-Farnesyl diphosphate + Isopentenyl diphosphate <=> Diphosphate + Geranylgeranyl diphosphate (R02061, EC 2.5.1.29). Catalysed by geranylgeranyl diphosphate synthase, type II: KVH43_11825.

[Further reactions]
Acetyl-CoA <=> Acetoacetyl-CoA. 2 Acetyl-CoA <=> CoA + Acetoacetyl-CoA (R00238, EC 2.3.1.9). Catalysed by acetyl-CoA C-acetyltransferase: KVH43_03485.
trans,trans-Farnesyl diphosphate => di-trans,poly-cis-Undecaprenyl diphosphate. trans,trans-Farnesyl diphosphate + 8 Isopentenyl diphosphate <=> di-trans,poly-cis-Undecaprenyl diphosphate + 8 Diphosphate (R06447, EC 2.5.1.31). Catalysed by undecaprenyl diphosphate synthase: KVH43_12290.

[Other genes on the map]
KVH43_11945: bifunctional 4-hydroxy-3-methylbut-2-enyl diphosphate reductase/30S ribosomal protein S1 [K02945]

This pathway is Terpenoid backbone biosynthesis - Crassaminicella indica.
KEGG pathway cras00900
Class: Metabolism > Metabolism of terpenoids and polyketides
